Pyrimidine degradation in Aurantimonas HBX-1

Genome GCF_021391535.1 (Alphaproteobacteria); 6 of 7 orthologous groups present.

- SsuD, Pyrimidine monooxygenase RutA (COG2141; EC 1.14.99.46): LXB15_RS11600 (WP_233948609.1, 393 aa), LXB15_RS20255 (WP_233950149.1, 336 aa)
- PncA, Ureidoacrylate amidohydrolase (COG1335; EC 3.5.1.110): LXB15_RS07180 (WP_233951996.1, 209 aa), LXB15_RS07225 (WP_233952011.1, 213 aa), LXB15_RS07395 (WP_233952061.1, 187 aa), LXB15_RS10205 (WP_233952959.1, 213 aa), LXB15_RS11450 (WP_183205786.1, 217 aa), LXB15_RS11470 (WP_233948586.1, 217 aa)
- RidA, Enamine deaminase RidA (COG0251; EC 3.5.99.10): LXB15_RS09200 (WP_233953111.1, 155 aa), LXB15_RS19410 (WP_233949999.1, 130 aa), LXB15_RS20710 (WP_233950230.1, 114 aa), LXB15_RS20715 (WP_233950231.1, 156 aa)
- NfnB, Malonic semialdehyde reductase (COG0778; EC 1.1.1.298): LXB15_RS04760 (WP_233953052.1, 210 aa), LXB15_RS09665 (WP_233952827.1, 195 aa)
- YdfG, 3-hydroxy acid dehydrogenase (COG4221; 1.1.1.298;EC 1.1.1.381): LXB15_RS14620 (WP_233949138.1, 245 aa), LXB15_RS17825 (WP_233953231.1, 249 aa), LXB15_RS19575 (WP_233950029.1, 238 aa)
- RutF, NADH-flavin reductase (COG1853; EC 1.5.1.42): LXB15_RS07915 (WP_233953090.1, 149 aa), LXB15_RS09660 (WP_233953115.1, 206 aa), LXB15_RS11580 (WP_233953139.1, 153 aa)
Not found in this genome: UraA (COG2233)
